Organism: Pteropus vampyrus. Proteins placed by automatic annotation (unreviewed entries).

Sub-pathway: (S)-3-hydroxy-3-methylglutaryl-CoA from 3-isovaleryl-CoA
Step 1 of 3: isovaleryl-CoA dehydrogenase (EC 1.3.8.4); short-chain acyl-CoA dehydrogenase (EC 1.3.8.1). Genes: IVD (A0A6P3PX65)
  3-methylbutanoyl-CoA + oxidized [electron-transfer flavoprotein] + H(+) = 3-methylbut-2-enoyl-CoA + reduced [electron-transfer flavoprotein] [RHEA:12276]
  butanoyl-CoA + oxidized [electron-transfer flavoprotein] + H(+) = (2E)-butenoyl-CoA + reduced [electron-transfer flavoprotein] [RHEA:24004]
  hexanoyl-CoA + oxidized [electron-transfer flavoprotein] + H(+) = (2E)-hexenoyl-CoA + reduced [electron-transfer flavoprotein] [RHEA:43464]
  pentanoyl-CoA + oxidized [electron-transfer flavoprotein] + H(+) = (2E)-pentenoyl-CoA + reduced [electron-transfer flavoprotein] [RHEA:43456]
Step 2 of 3: methylcrotonoyl-CoA carboxylase (EC 6.4.1.4). Genes: MCCC2 (A0A6P3R403)
  3-methylbut-2-enoyl-CoA + hydrogencarbonate + ATP = 3-methyl-(2E)-glutaconyl-CoA + ADP + phosphate + H(+) [RHEA:13589]

Pathway: L-leucine degradation (amino-acid degradation) in Pteropus vampyrus.
